Organism: Sphingomonas carotinifaciens. Proteins placed by automatic annotation (unreviewed entries).

Sub-pathway: glutathione from L-cysteine and L-glutamate
Step 2 of 2: glutathione synthase (EC 6.3.2.3). Genes: gshB (SAMN05216557_103189, A0A1G7KN93)
  gamma-L-glutamyl-L-cysteine + glycine + ATP = glutathione + ADP + phosphate + H(+) [RHEA:13557]

Pathway: glutathione biosynthesis (sulfur metabolism) in Sphingomonas carotinifaciens.
